Organism: Homo sapiens

Components:
1. PLAC8L1 (PLAC8-like protein 1, UniProt A1L4L8)
2. SPRY2 (Protein sprouty homolog 2, UniProt O43597)
3. FAM135B (Protein FAM135B, UniProt Q49AJ0)
4. ZDHHC13 (Palmitoyltransferase ZDHHC13, UniProt Q8IUH4)
5. ZDHHC17 (Palmitoyltransferase ZDHHC17, UniProt Q8IUH5)
6. ACRBP (Acrosin-binding protein, UniProt Q8NEB7)
7. RIN3 (Ras and Rab interactor 3, UniProt Q8TB24)
8. SPRY4 (Protein sprouty homolog 4, UniProt Q9C004)
9. DNAJC5 (DnaJ homolog subfamily C member 5, UniProt Q9H3Z4)
10. FN3KRP (Ketosamine-3-kinase, UniProt Q9HA64)
11. PLSCR4 (Phospholipid scramblase 4, UniProt Q9NRQ2)
12. DNAJC5B (DnaJ homolog subfamily C member 5B, UniProt Q9UF47)

hu.MAP: huMAP3_11239.1
Evidence: machine learning method evidence used in automatic assertion (ECO:0008004)

Complex: Predicted complex ACRBP-DNAJC5-DNAJC5B-FAM135B and others
Complex Portal accession: CPX-25357